D-tagatose 6-phosphate degradation in [Clostridium] methylpentosum DSM 5476

Class: Carbohydrate metabolism. Proteins placed by automatic annotation (unreviewed entries).

Sub-pathway: D-glyceraldehyde 3-phosphate and glycerone phosphate from D-tagatose 6-phosphate
Step 1 of 2: tagatose-6-phosphate kinase (EC 2.7.1.144). Genes: CLOSTMETH_01484 (C0ECB5)
  D-tagatofuranose 6-phosphate + ATP = D-tagatofuranose 1,6-bisphosphate + ADP + H(+) [RHEA:12420]
